# Oxidative phosphorylation - Methanococcus maripaludis OS7
KEGG pathway mmao00190
Organism: Methanococcus maripaludis OS7 (Prokaryotes > Archaea > Methanobacteriota > Methanococcus)
The steps and any description are KEGG's general ones. This genome's genes are matched to them by orthology.
Class: Metabolism > Energy metabolism

[Genes]
- ntpA (MMOS7_11390): A1A0 ATPase subunit A [K02117; EC 7.1.2.2, 7.2.2.1]
- ntpB (MMOS7_11400): A1A0 ATPase subunit B [K02118]
- ntpC (MMOS7_11370): A1A0 ATPase subunit C [K02119]
- ntpD (MMOS7_11410): A1A0 ATPase subunit D [K02120]
- ntpE (MMOS7_11360): A1A0 ATPase subunit IE [K02121]
- ntpF (MMOS7_11380): A1A0 ATPase subunit F [K02122]
- ntpF (MMOS7_11330): A1A0 ATPase subunit H [K02107]
- ntpI (MMOS7_11340): A1A0 ATPase subunit I [K02123]
- ntpK (MMOS7_11350): V-type sodium ATP synthase subunit K precursor [K02124]
- ppaC (MMOS7_02520): manganese-dependent inorganic pyrophosphatase [K15986; EC 3.6.1.1]

[Modules complete in this genome]
- V/A-type ATPase, prokaryotes (M00159)
